Pathway: Naphthalene degradation - Pedobacter roseus
KEGG pathway proe00626
Organism: Pedobacter roseus (Prokaryotes > Bacteria > Bacteroidota > Pedobacter)
Derived from the reference map by orthology, which does not show that the pathway is active here.
Class: Metabolism > Xenobiotics biodegradation and metabolism

## Reactions
1-Hydroxymethylnaphthalene => 1-Naphthaldehyde. 1-Hydroxymethylnaphthalene + NAD+ <=> 1-Naphthaldehyde + NADH + H+ (R06917, EC 1.1.1.1). Catalysed by S-(hydroxymethyl)glutathione dehydrogenase / alcohol dehydrogenase: H9L23_06830; alcohol dehydrogenase, propanol-preferring: adhP (H9L23_09330).
(2-Naphthyl)methanol => 2-Naphthaldehyde. (2-Naphthyl)methanol + NAD+ <=> 2-Naphthaldehyde + NADH + H+ (R06927, EC 1.1.1.1). Catalysed by S-(hydroxymethyl)glutathione dehydrogenase / alcohol dehydrogenase: H9L23_06830; alcohol dehydrogenase, propanol-preferring: adhP.
